L-cysteine biosynthesis in Centropus unirufus

Class: Amino-acid biosynthesis. Proteins placed by automatic annotation (unreviewed entries).

Sub-pathway: L-cysteine from L-homocysteine and L-serine
Step 2 of 2: cystathionine gamma-lyase (EC 4.4.1.1); homocysteine desulfhydrase (EC 4.4.1.2). Genes: Cth (CENUNI_R03765, A0A7K4ZRE3)
  L,L-cystathionine + H2O = 2-oxobutanoate + L-cysteine + NH4(+) [RHEA:14005]
  L-cysteine + H2O = hydrogen sulfide + pyruvate + NH4(+) + H(+) [RHEA:24931]
  L-homoserine = 2-oxobutanoate + NH4(+) [RHEA:24923]
  L-homocysteine + H2O = 2-oxobutanoate + hydrogen sulfide + NH4(+) + H(+) [RHEA:14501]
  L-selenocystathionine + H2O = L-selenocysteine + 2-oxobutanoate + NH4(+) [RHEA:31151]
